One subsystem of Gut microbiome atlas model msp_0690, a genome-scale metabolic model of unclassified Faecalibacterium (metagenomic species pangenome msp_0690): 3 reactions.
The model file names no subsystems; reactions are grouped by the subsystem or pathway that their identifiers have in BiGG, VMH, KEGG or MetaCyc, so a group may be only a fragment of its pathway.

reaction | equation | compartment | EC | gene rule | PMID
3'-Phospho-5'-adenylyl sulfate 3'(2')-phosphohydrolase | H2O + 3-phosphoadenylylsulfate => Phosphate + H+ + APS | cytosol | 3.1.3.7 | - | -
Sulfur:oxygen oxidoreductase | H2O + O2 + S => H+ + Sulfite | cytosol | 1.13.11.18 | - | -
hydrogen-sulfide:NADP+ oxidoreductase | 3 NADPH + 4 H+ + Sulfite => 3 H2O + 3 NADP + H2S | cytosol | 1.8.1.2, 1.8.2.2 | - | -

Subsystem: Sulfur metabolism